MapMan bin: Lipid metabolism > lipid trafficking > endoplasmic reticulum-plastid lipid transfer > TGD lipid importer complex > permease component TGD1
Species: Brachypodium distachyon
Database: MapMan bin assignment (PLAZA 5.0)
Identifier: 5.8.2.2.1
Parent bin: Lipid metabolism > lipid trafficking > endoplasmic reticulum-plastid lipid transfer > TGD lipid importer complex

Genes assigned to this bin (1):
- LOC100837840 (protein TRIGALACTOSYLDIACYLGLYCEROL 1, chloroplastic)
